MapMan bin: Protein homeostasis > ubiquitin-proteasome system > ubiquitin-fold protein deconjugation > ubiquitin deconjugation > OTU deubiquitinase activities > deubiquitinase (OTU3-4)
Species: Triticum dicoccoides
Database: MapMan bin assignment (PLAZA 5.0)
Identifier: 19.2.3.1.2.3
Parent bin: Protein homeostasis > ubiquitin-proteasome system > ubiquitin-fold protein deconjugation > ubiquitin deconjugation > OTU deubiquitinase activities

Genes assigned to this bin (5):
- LOC119277845 (OVARIAN TUMOR DOMAIN-containing deubiquitinating enzyme 4-like)
- LOC119285219 (OVARIAN TUMOR DOMAIN-containing deubiquitinating enzyme 3-like)
- LOC119290883 (OVARIAN TUMOR DOMAIN-containing deubiquitinating enzyme 3-like)
- LOC119312265 (OVARIAN TUMOR DOMAIN-containing deubiquitinating enzyme 4-like)
- TRIDC5AG064120
